# Peptidoglycan biosynthesis - Rossellomorea aquimaris
KEGG pathway raz00550
Organism: Rossellomorea aquimaris (Prokaryotes > Bacteria > Bacilli > Rossellomorea)
The steps and any description are KEGG's general ones. This genome's genes are matched to them by orthology.
Class: Metabolism > Glycan biosynthesis and metabolism

Reactions
UDP-N-acetyl-alpha-D-glucosamine => UDP-N-acetyl-3-(1-carboxyvinyl)-D-glucosamine. Phosphoenolpyruvate + UDP-N-acetyl-alpha-D-glucosamine <=> UDP-N-acetyl-3-(1-carboxyvinyl)-D-glucosamine + Orthophosphate (R00660, EC 2.5.1.7). Catalysed by UDP-N-acetylglucosamine 1-carboxyvinyltransferase: murA (U9J35_21600), U9J35_21755.
UDP-N-acetyl-3-(1-carboxyvinyl)-D-glucosamine => UDP-N-acetylmuramate. UDP-N-acetylmuramate + NAD+ <=> UDP-N-acetyl-3-(1-carboxyvinyl)-D-glucosamine + NADH + H+ (R03191, EC 1.3.1.98). Catalysed by UDP-N-acetylmuramate dehydrogenase: murB (U9J35_20190).
UDP-N-acetylmuramate => UDP-N-acetylmuramoyl-L-alanine. ATP + UDP-N-acetylmuramate + L-Alanine <=> ADP + Orthophosphate + UDP-N-acetylmuramoyl-L-alanine (R03193, EC 6.3.2.8). Catalysed by UDP-N-acetylmuramate--alanine ligase: murC (U9J35_17860).
UDP-N-acetylmuramoyl-L-alanine => UDP-N-acetylmuramoyl-L-alanyl-D-glutamate. ATP + UDP-N-acetylmuramoyl-L-alanine + D-Glutamate <=> ADP + Orthophosphate + UDP-N-acetylmuramoyl-L-alanyl-D-glutamate (R02783, EC 6.3.2.9). Catalysed by UDP-N-acetylmuramoylalanine--D-glutamate ligase: murD (U9J35_09425).
UDP-N-acetylmuramoyl-L-alanyl-D-glutamate => UDP-N-acetylmuramoyl-L-alanyl-gamma-D-glutamyl-L-lysine. ATP + UDP-N-acetylmuramoyl-L-alanyl-D-glutamate + L-Lysine <=> ADP + Orthophosphate + UDP-N-acetylmuramoyl-L-alanyl-gamma-D-glutamyl-L-lysine (R02786, EC 6.3.2.7). Catalysed by UDP-N-acetylmuramoyl-L-alanyl-D-glutamate-L-lysine ligase: U9J35_08545.
UDP-N-acetylmuramoyl-L-alanyl-gamma-D-glutamyl-L-lysine + D-Alanyl-D-alanine => UDPMurNAc(oyl-L-Ala-D-gamma-Glu-L-Lys-D-Ala-D-Ala). ATP + UDP-N-acetylmuramoyl-L-alanyl-gamma-D-glutamyl-L-lysine + D-Alanyl-D-alanine <=> ADP + Orthophosphate + UDPMurNAc(oyl-L-Ala-D-gamma-Glu-L-Lys-D-Ala-D-Ala) (R04573, EC 6.3.2.10). Catalysed by UDP-N-acetylmuramoyl-tripeptide--D-alanyl-D-alanine ligase: murF (U9J35_01270), murF (U9J35_18505), U9J35_18510, murF (U9J35_18515), murF (U9J35_18535).
UDPMurNAc(oyl-L-Ala-D-gamma-Glu-L-Lys-D-Ala-D-Ala) + di-trans,poly-cis-Undecaprenyl phosphate => MurAc(oyl-L-Ala-D-gamma-Glu-L-Lys-D-Ala-D-Ala)-diphospho-undecaprenol. UDPMurNAc(oyl-L-Ala-D-gamma-Glu-L-Lys-D-Ala-D-Ala) + di-trans,poly-cis-Undecaprenyl phosphate <=> UMP + MurAc(oyl-L-Ala-D-gamma-Glu-L-Lys-D-Ala-D-Ala)-diphospho-undecaprenol (R05629, EC 2.7.8.13). Catalysed by phospho-N-acetylmuramoyl-pentapeptide-transferase: mraY (U9J35_09420), mraY (U9J35_16915).
MurAc(oyl-L-Ala-D-gamma-Glu-L-Lys-D-Ala-D-Ala)-diphospho-undecaprenol => Undecaprenyl-diphospho-N-acetylmuramoyl-(N-acetylglucosamine)-L-alanyl-gamma-D-glutamyl-L-lysyl-D-alanyl-D-alanine. MurAc(oyl-L-Ala-D-gamma-Glu-L-Lys-D-Ala-D-Ala)-diphospho-undecaprenol + UDP-N-acetyl-alpha-D-glucosamine <=> Undecaprenyl-diphospho-N-acetylmuramoyl-(N-acetylglucosamine)-L-alanyl-gamma-D-glutamyl-L-lysyl-D-alanyl-D-alanine + UDP (R05662, EC 2.4.1.227). Catalysed by UDP-N-acetylglucosamine--N-acetylmuramyl-(pentapeptide) pyrophosphoryl-undecaprenol N-acetylglucosamine transferase: U9J35_13460.
UDP-N-acetylmuramoyl-L-alanyl-D-glutamate => UDP-N-acetylmuramoyl-L-alanyl-gamma-D-glutamyl-meso-2,6-diaminopimelate. ATP + UDP-N-acetylmuramoyl-L-alanyl-D-glutamate + meso-2,6-Diaminoheptanedioate <=> ADP + Orthophosphate + UDP-N-acetylmuramoyl-L-alanyl-gamma-D-glutamyl-meso-2,6-diaminopimelate (R02788, EC 6.3.2.13). Catalysed by UDP-N-acetylmuramoyl-L-alanyl-D-glutamate--2,6-diaminopimelate ligase: U9J35_09410.
UDP-N-acetylmuramoyl-L-alanyl-gamma-D-glutamyl-meso-2,6-diaminopimelate + D-Alanyl-D-alanine => UDP-N-acetylmuramoyl-L-alanyl-D-glutamyl-6-carboxy-L-lysyl-D-alanyl-D-alanine. ATP + UDP-N-acetylmuramoyl-L-alanyl-gamma-D-glutamyl-meso-2,6-diaminopimelate + D-Alanyl-D-alanine <=> ADP + Orthophosphate + UDP-N-acetylmuramoyl-L-alanyl-D-glutamyl-6-carboxy-L-lysyl-D-alanyl-D-alanine (R04617, EC 6.3.2.10). Catalysed by UDP-N-acetylmuramoyl-tripeptide--D-alanyl-D-alanine ligase: murF, U9J35_18510.
UDP-N-acetylmuramoyl-L-alanyl-D-glutamyl-6-carboxy-L-lysyl-D-alanyl-D-alanine + di-trans,poly-cis-Undecaprenyl phosphate => Undecaprenyl-diphospho-N-acetylmuramoyl-L-alanyl-D-glutamyl-meso-2,6-diaminopimeloyl-D-alanyl-D-alanine. UDP-N-acetylmuramoyl-L-alanyl-D-glutamyl-6-carboxy-L-lysyl-D-alanyl-D-alanine + di-trans,poly-cis-Undecaprenyl phosphate <=> UMP + Undecaprenyl-diphospho-N-acetylmuramoyl-L-alanyl-D-glutamyl-meso-2,6-diaminopimeloyl-D-alanyl-D-alanine (R05630, EC 2.7.8.13). Catalysed by phospho-N-acetylmuramoyl-pentapeptide-transferase: mraY.
Undecaprenyl-diphospho-N-acetylmuramoyl-L-alanyl-D-glutamyl-meso-2,6-diaminopimeloyl-D-alanyl-D-alanine => Undecaprenyl-diphospho-N-acetylmuramoyl-(N-acetylglucosamine)-L-alanyl-D-glutamyl-meso-2,6-diaminopimeloyl-D-alanyl-D-alanine. Undecaprenyl-diphospho-N-acetylmuramoyl-L-alanyl-D-glutamyl-meso-2,6-diaminopimeloyl-D-alanyl-D-alanine + UDP-N-acetyl-alpha-D-glucosamine <=> Undecaprenyl-diphospho-N-acetylmuramoyl-(N-acetylglucosamine)-L-alanyl-D-glutamyl-meso-2,6-diaminopimeloyl-D-alanyl-D-alanine + UDP (R05032, EC 2.4.1.227). Catalysed by UDP-N-acetylglucosamine--N-acetylmuramyl-(pentapeptide) pyrophosphoryl-undecaprenol N-acetylglucosamine transferase: U9J35_13460.
UDP-N-acetyl-3-(1-carboxyvinyl)-D-glucosamine => UDP-N-acetylmuramate. UDP-N-acetylmuramate + NADP+ <=> UDP-N-acetyl-3-(1-carboxyvinyl)-D-glucosamine + NADPH + H+ (R03192, EC 1.3.1.98). Catalysed by UDP-N-acetylmuramate dehydrogenase: murB.
D-Alanine <=> D-Alanyl-D-alanine. ATP + 2 D-Alanine <=> ADP + Orthophosphate + D-Alanyl-D-alanine (R01150, EC 6.3.2.4). Catalysed by D-alanine-D-alanine ligase: U9J35_01265.
di-trans,poly-cis-Undecaprenol => di-trans,poly-cis-Undecaprenyl phosphate. ATP + di-trans,poly-cis-Undecaprenol <=> ADP + di-trans,poly-cis-Undecaprenyl phosphate (R05626, EC 2.7.1.66). Catalysed by undecaprenol kinase: U9J35_15490.
trans,trans-Farnesyl diphosphate => di-trans,poly-cis-Undecaprenyl diphosphate. trans,trans-Farnesyl diphosphate + 8 Isopentenyl diphosphate <=> di-trans,poly-cis-Undecaprenyl diphosphate + 8 Diphosphate (R06447, EC 2.5.1.31). Catalysed by undecaprenyl diphosphate synthase: U9J35_10035.
di-trans,poly-cis-Undecaprenyl diphosphate => di-trans,poly-cis-Undecaprenyl phosphate. di-trans,poly-cis-Undecaprenyl diphosphate + H2O <=> di-trans,poly-cis-Undecaprenyl phosphate + Orthophosphate (R05627, EC 3.6.1.27). Catalysed by undecaprenyl-diphosphatase: U9J35_08105, U9J35_10870, U9J35_13430.

Other genes on the map
U9J35_14025: PBP1A family penicillin-binding protein [K05366; EC 2.4.99.28, 3.4.16.4]
U9J35_18770: transglycosylase domain-containing protein [K18770; EC 2.4.99.28, 3.4.16.4]
U9J35_21885: PBP1A family penicillin-binding protein [K21464; EC 2.4.99.28, 3.4.16.4]
U9J35_09175: FtsW/RodA/SpoVE family cell cycle protein [K03588; EC 2.4.99.28]
spoVE (U9J35_09430): stage V sporulation protein E [K03588; EC 2.4.99.28]
U9J35_01195: FtsW/RodA/SpoVE family cell cycle protein [K05837; EC 2.4.99.28]
U9J35_09400: penicillin-binding protein [K08724]
U9J35_09405: stage V sporulation protein D [K08384]
U9J35_11845: penicillin-binding protein 2 [K21465]
U9J35_15305: penicillin-binding protein 2 [K21465]
U9J35_00085: D-alanyl-D-alanine carboxypeptidase family protein [K07258; EC 3.4.16.4]
U9J35_11885: D-alanyl-D-alanine carboxypeptidase family protein [K07258; EC 3.4.16.4]
U9J35_12935: D-alanyl-D-alanine carboxypeptidase family protein [K07258; EC 3.4.16.4]
U9J35_14500: D-alanyl-D-alanine carboxypeptidase family protein [K07258; EC 3.4.16.4]
U9J35_14565: D-alanyl-D-alanine carboxypeptidase family protein [K07258; EC 3.4.16.4]
vanY (U9J35_04575): VanY-A/VanY-F/VanY-M family D-Ala-D-Ala carboxypeptidase [K07260; EC 3.4.17.14]
U9J35_13560: M15 family metallopeptidase [K07260; EC 3.4.17.14]
U9J35_17780: transglycosylase domain-containing protein [K03693]
